phaeogem Ectocarpus subulatus: putrescine biosynthesis II
Organism: Ectocarpus subulatus
3 reactions and 10 genes.

reaction | equation | compartment | EC | gene rule | PMID
L-Arginine carboxy-lyase | L-arginine + H+ -> agmatine + CO2 | cytosol | - | (EsuBft319_6) or (EsuBft319_8) or (EsuBft319_11) or (EsuBft319_7) or (EsuBft319_9) or (EsuBft319_5) or (EsuBft319_10) | -
Agmatine iminohydrolase | H2O + agmatine -> ammonium + N-carbamoylputrescine | cytosol | - | (EsuBft140_5) or (EsuBft140_6) | -
N-Carbamoylputrescine amidohydrolase | 2 H+ + N-carbamoylputrescine + H2O -> putrescine + CO2 + ammonium | cytosol | - | EsuBft1539_4 | -